Pathway: Terpenoid backbone biosynthesis - Deinococcus maricopensis
KEGG pathway dmr00900
Organism: Deinococcus maricopensis (Prokaryotes > Bacteria > Deinococcota > Deinococcus)
The steps and any description are KEGG's general ones. This genome's genes are matched to them by orthology.
Class: Metabolism > Metabolism of terpenoids and polyketides

Terpenoids, also known as isoprenoids, are a large class of natural products consisting of isoprene (C5) units. There are two biosynthetic pathways, the mevalonate pathway and the non-mevalonate pathway or the MEP/DOXP pathway, for the terpenoid building blocks: isopentenyl diphosphate (IPP) and dimethylallyl diphosphate (DMAPP). The action of prenyltransferases then generates higher-order building blocks: geranyl diphosphate (GPP), farsenyl diphosphate (FPP), and geranylgeranyl diphosphate (GGPP), which are the precursors of monoterpenoids (C10), sesquiterpenoids (C15), and diterpenoids (C20), respectively. Condensation of these building blocks gives rise to the precursors of sterols (C30) and carotenoids (C40). The MEP/DOXP pathway is absent in higher animals and fungi, but in green plants the MEP/DOXP and mevalonate pathways co-exist in separate cellular compartments. The MEP/DOXP pathway, operating in the plastids, is responsible for the formation of essential oil monoterpenes and linalyl acetate, some sesquiterpenes, diterpenes, and carotenoids and phytol. The mevalonate pathway, operating in the cytosol, gives rise to triterpenes, sterols, and most sesquiterpenes.

[C5 isoprenoid biosynthesis, non-mevalonate pathway (module M00096, complete in this genome)]
1. D-Glyceraldehyde 3-phosphate + Pyruvate <=> 1-Deoxy-D-xylulose 5-phosphate. Pyruvate + D-Glyceraldehyde 3-phosphate <=> 1-Deoxy-D-xylulose 5-phosphate + CO2 (R05636, EC 2.2.1.7). Catalysed by 1-deoxy-D-xylulose-5-phosphate synthase: Deima_2205.
2. 1-Deoxy-D-xylulose 5-phosphate => 2-C-Methyl-D-erythritol 4-phosphate. 2-C-Methyl-D-erythritol 4-phosphate + NADP+ <=> 1-Deoxy-D-xylulose 5-phosphate + NADPH + H+ (R05688, EC 1.1.1.267). Catalysed by 1-deoxy-D-xylulose-5-phosphate reductoisomerase: Deima_2644.
3. 2-C-Methyl-D-erythritol 4-phosphate => 4-(Cytidine 5'-diphospho)-2-C-methyl-D-erythritol. 2-C-Methyl-D-erythritol 4-phosphate + CTP <=> 4-(Cytidine 5'-diphospho)-2-C-methyl-D-erythritol + Diphosphate (R05633, EC 2.7.7.60). Catalysed by 2-C-methyl-D-erythritol 4-phosphate cytidylyltransferase: Deima_1049.
4. 4-(Cytidine 5'-diphospho)-2-C-methyl-D-erythritol => 2-Phospho-4-(cytidine 5'-diphospho)-2-C-methyl-D-erythritol. 4-(Cytidine 5'-diphospho)-2-C-methyl-D-erythritol + ATP <=> 2-Phospho-4-(cytidine 5'-diphospho)-2-C-methyl-D-erythritol + ADP (R05634, EC 2.7.1.148). Catalysed by 4-diphosphocytidyl-2-C-methyl-D-erythritol kinase: Deima_1048.
5. 2-Phospho-4-(cytidine 5'-diphospho)-2-C-methyl-D-erythritol => 2-C-Methyl-D-erythritol 2,4-cyclodiphosphate. 2-Phospho-4-(cytidine 5'-diphospho)-2-C-methyl-D-erythritol <=> 2-C-Methyl-D-erythritol 2,4-cyclodiphosphate + CMP (R05637, EC 4.6.1.12). Catalysed by 2-C-methyl-D-erythritol 2,4-cyclodiphosphate synthase: Deima_2868.
6. 2-C-Methyl-D-erythritol 2,4-cyclodiphosphate => 1-Hydroxy-2-methyl-2-butenyl 4-diphosphate. 2-C-Methyl-D-erythritol 2,4-cyclodiphosphate + 2 Reduced ferredoxin <=> 1-Hydroxy-2-methyl-2-butenyl 4-diphosphate + H2O + 2 Oxidized ferredoxin (R08689, EC 1.17.7.1). Catalysed by (E)-4-hydroxy-3-methylbut-2-enyl-diphosphate synthase: Deima_1753. Alternatively: 1-Hydroxy-2-methyl-2-butenyl 4-diphosphate + H2O + Oxidized flavodoxin <=> 2-C-Methyl-D-erythritol 2,4-cyclodiphosphate + Reduced flavodoxin (R10859, EC 1.17.7.3). Catalysed by (E)-4-hydroxy-3-methylbut-2-enyl-diphosphate synthase: Deima_1753.
7. 1-Hydroxy-2-methyl-2-butenyl 4-diphosphate => Isopentenyl diphosphate. 1-Hydroxy-2-methyl-2-butenyl 4-diphosphate + 2 Reduced ferredoxin + 2 H+ <=> Isopentenyl diphosphate + 2 Oxidized ferredoxin + H2O (R05884, EC 1.17.7.4). Catalysed by 4-hydroxy-3-methylbut-2-en-1-yl diphosphate reductase: Deima_2553.
8. Isopentenyl diphosphate <=> Dimethylallyl diphosphate (R01123, EC 5.3.3.2). Catalysed by isopentenyl-diphosphate Delta-isomerase: Deima_0926.

[C10-C20 isoprenoid biosynthesis, bacteria (module M00364, complete in this genome)]
1. Dimethylallyl diphosphate + Isopentenyl diphosphate => Geranyl diphosphate. Dimethylallyl diphosphate + Isopentenyl diphosphate <=> Diphosphate + Geranyl diphosphate (R01658, EC 2.5.1.1). Catalysed by geranylgeranyl diphosphate synthase, type II: Deima_1332.
2. Geranyl diphosphate + Isopentenyl diphosphate => trans,trans-Farnesyl diphosphate. Geranyl diphosphate + Isopentenyl diphosphate <=> Diphosphate + trans,trans-Farnesyl diphosphate (R02003, EC 2.5.1.10). Catalysed by geranylgeranyl diphosphate synthase, type II: Deima_1332.
3. trans,trans-Farnesyl diphosphate + Isopentenyl diphosphate => Geranylgeranyl diphosphate. trans,trans-Farnesyl diphosphate + Isopentenyl diphosphate <=> Diphosphate + Geranylgeranyl diphosphate (R02061, EC 2.5.1.29). Catalysed by geranylgeranyl diphosphate synthase, type II: Deima_1332.

[Further reactions]
* Acetyl-CoA <=> Acetoacetyl-CoA. 2 Acetyl-CoA <=> CoA + Acetoacetyl-CoA (R00238, EC 2.3.1.9). Catalysed by acetyl-CoA C-acetyltransferase: Deima_0537, Deima_1183, Deima_1449.
* trans-Anhydromevalonate 5-phosphate => Isopentenyl phosphate. trans-Anhydromevalonate 5-phosphate <=> Isopentenyl phosphate + CO2 (R12895, EC 4.1.1.126). Catalysed by flavin prenyltransferase: Deima_1050.
* Geranyl diphosphate + Isopentenyl diphosphate => 2-cis,6-trans-Farnesyl diphosphate. Geranyl diphosphate + Isopentenyl diphosphate <=> 2-cis,6-trans-Farnesyl diphosphate + Diphosphate (R08528, EC 2.5.1.68). Catalysed by short-chain Z-isoprenyl diphosphate synthase: Deima_0476.
* 1-Hydroxy-2-methyl-2-butenyl 4-diphosphate => Dimethylallyl diphosphate. Dimethylallyl diphosphate + 2 Oxidized ferredoxin + H2O <=> 1-Hydroxy-2-methyl-2-butenyl 4-diphosphate + 2 Reduced ferredoxin + 2 H+ (R08210, EC 1.17.7.4). Catalysed by 4-hydroxy-3-methylbut-2-en-1-yl diphosphate reductase: Deima_2553.
* trans,trans-Farnesyl diphosphate => all-trans-Octaprenyl diphosphate. trans,trans-Farnesyl diphosphate + 5 Isopentenyl diphosphate <=> all-trans-Octaprenyl diphosphate + 5 Diphosphate (R09248, EC 2.5.1.90). Catalysed by octaprenyl-diphosphate synthase: Deima_1461.

[Compounds on the reference map, across all species]
Pyruvate; Acetyl-CoA; D-Glyceraldehyde 3-phosphate; Isopentenyl diphosphate; Dimethylallyl diphosphate; Acetoacetyl-CoA; Geranyl diphosphate; Geranylgeranyl diphosphate; (S)-3-Hydroxy-3-methylglutaryl-CoA; (R)-Mevalonate; trans,trans-Farnesyl diphosphate; (R)-5-Phosphomevalonate; (2E,6E)-Farnesol; (R)-5-Diphosphomevalonate; all-trans-Hexaprenyl diphosphate; cis-1,4-Polyisoprene; 2-trans,6-trans-Farnesal; all-trans-Nonaprenyl diphosphate; all-trans-Octaprenyl diphosphate; all-trans-Heptaprenyl diphosphate; Protein C-terminal S-farnesyl-L-cysteine; di-trans,poly-cis-Undecaprenyl diphosphate; Protein C-terminal S-farnesyl-L-cysteine methyl ester; Phytyl diphosphate; ditrans,polycis-Polyprenyl diphosphate; Polyprenol; 2-C-Methyl-D-erythritol 4-phosphate; 4-(Cytidine 5'-diphospho)-2-C-methyl-D-erythritol; 2-Phospho-4-(cytidine 5'-diphospho)-2-C-methyl-D-erythritol; 1-Deoxy-D-xylulose 5-phosphate; 2-C-Methyl-D-erythritol 2,4-cyclodiphosphate; 1-Hydroxy-2-methyl-2-butenyl 4-diphosphate; Isoprene; 2-cis,6-trans-Farnesyl diphosphate; all-trans-Decaprenyl diphosphate; trans,octacis-Decaprenyl diphosphate; Farnesylcysteine; 2-cis,6-cis-Farnesyl diphosphate; tritrans,heptacis-Undecaprenyl diphosphate; trans,polycis-Polyprenyl diphosphate; S-Farnesyl protein; trans,trans-Farnesyl phosphate; Isopentenyl phosphate; (R)-Mevalonate 3-phosphate; (R)-Mevalonate 3,5-bisphosphate; trans-Anhydromevalonate 5-phosphate

[Modules complete in this genome]
* C10-C20 isoprenoid biosynthesis, bacteria (M00364)
* C5 isoprenoid biosynthesis, non-mevalonate pathway (M00096)

[Related pathways]
* Glycolysis / Gluconeogenesis; Ubiquinone and other terpenoid-quinone biosynthesis; Cysteine and methionine metabolism; Carotenoid biosynthesis
